# Protein modification > glycosylation > N-linked glycosylation > dolichol-phosphate-linked oligosaccharide precursor assembly

Organism: Vaccinium macrocarpon
Source: MapMan bin assignment (PLAZA 5.0)

Protein modification > glycosylation > N-linked glycosylation > dolichol-phosphate-linked oligosaccharide precursor assembly > UDP-N-acetylglucosamine-phosphate transferase (ALG7) (1):
vmacro09044

Protein modification > glycosylation > N-linked glycosylation > dolichol-phosphate-linked oligosaccharide precursor assembly > alpha-1,3-glucosyltransferase (ALG8) (1):
vmacro21076

Protein modification > glycosylation > N-linked glycosylation > dolichol-phosphate-linked oligosaccharide precursor assembly > alpha-1,2 glucosyltransferase (ALG10) (1):
- vmacro20152

Protein modification > glycosylation > N-linked glycosylation > dolichol-phosphate-linked oligosaccharide precursor assembly > flippase (RFT1) (1):
- vmacro22807

Protein modification > glycosylation > N-linked glycosylation > dolichol-phosphate-linked oligosaccharide precursor assembly > ALG13-ALG14 UDP-N-acetylglucosamine transferase heterodimer (8):
vmacro08924, vmacro13003, vmacro15018, vmacro15154, vmacro17922, vmacro19638, vmacro22211, vmacro22564

Protein modification > glycosylation > N-linked glycosylation > dolichol-phosphate-linked oligosaccharide precursor assembly > beta-1,4-mannosyl-transferase (ALG1) (2):
- vmacro12019
- vmacro15158

Protein modification > glycosylation > N-linked glycosylation > dolichol-phosphate-linked oligosaccharide precursor assembly > alpha-1,3/1,6-mannosyltransferase (ALG2) (2):
vmacro09491, vmacro11945

Protein modification > glycosylation > N-linked glycosylation > dolichol-phosphate-linked oligosaccharide precursor assembly > alpha-1,2-mannosyltransferase (ALG11) (1):
vmacro06958

Protein modification > glycosylation > N-linked glycosylation > dolichol-phosphate-linked oligosaccharide precursor assembly > alpha-1,6 mannosyltransferase (ALG12) (1):
vmacro13511

Protein modification > glycosylation > N-linked glycosylation > dolichol-phosphate-linked oligosaccharide precursor assembly > alpha-1,3-mannosyltransferase (ALG3) (1):
- vmacro02468

Protein modification > glycosylation > N-linked glycosylation > dolichol-phosphate-linked oligosaccharide precursor assembly > alpha-1,2-mannosyltransferase (ALG9) (1):
vmacro11932

Protein modification > glycosylation > N-linked glycosylation > dolichol-phosphate-linked oligosaccharide precursor assembly > alpha-1,3-glucosyltransferase (ALG6) (1):
vmacro18081

Identifier: 18.1.1.4
Parent bin: Protein modification > glycosylation > N-linked glycosylation
Child terms with annotated genes: Protein modification > glycosylation > N-linked glycosylation > dolichol-phosphate-linked oligosaccharide precursor assembly > UDP-N-acetylglucosamine-phosphate transferase (ALG7) (1); Protein modification > glycosylation > N-linked glycosylation > dolichol-phosphate-linked oligosaccharide precursor assembly > alpha-1,3-glucosyltransferase (ALG8) (1); Protein modification > glycosylation > N-linked glycosylation > dolichol-phosphate-linked oligosaccharide precursor assembly > alpha-1,2 glucosyltransferase (ALG10) (1); Protein modification > glycosylation > N-linked glycosylation > dolichol-phosphate-linked oligosaccharide precursor assembly > flippase (RFT1) (1); Protein modification > glycosylation > N-linked glycosylation > dolichol-phosphate-linked oligosaccharide precursor assembly > ALG13-ALG14 UDP-N-acetylglucosamine transferase heterodimer (8); Protein modification > glycosylation > N-linked glycosylation > dolichol-phosphate-linked oligosaccharide precursor assembly > beta-1,4-mannosyl-transferase (ALG1) (2); Protein modification > glycosylation > N-linked glycosylation > dolichol-phosphate-linked oligosaccharide precursor assembly > alpha-1,3/1,6-mannosyltransferase (ALG2) (2); Protein modification > glycosylation > N-linked glycosylation > dolichol-phosphate-linked oligosaccharide precursor assembly > alpha-1,2-mannosyltransferase (ALG11) (1); Protein modification > glycosylation > N-linked glycosylation > dolichol-phosphate-linked oligosaccharide precursor assembly > alpha-1,6 mannosyltransferase (ALG12) (1); Protein modification > glycosylation > N-linked glycosylation > dolichol-phosphate-linked oligosaccharide precursor assembly > alpha-1,3-mannosyltransferase (ALG3) (1); Protein modification > glycosylation > N-linked glycosylation > dolichol-phosphate-linked oligosaccharide precursor assembly > alpha-1,2-mannosyltransferase (ALG9) (1); Protein modification > glycosylation > N-linked glycosylation > dolichol-phosphate-linked oligosaccharide precursor assembly > alpha-1,3-glucosyltransferase (ALG6) (1)
